Polyketide sugar unit biosynthesis - Tepidibacter hydrothermalis
KEGG pathway thyr00523
Organism: Tepidibacter hydrothermalis (Prokaryotes > Bacteria > Clostridia > Tepidibacter)
Projected from a reference pathway through KEGG orthologs, so not all of it need apply to this organism.
Class: Metabolism > Metabolism of terpenoids and polyketides

dTDP-L-Rha biosynthesis, Glc-1P => dTDP-L-Rha (module M00793, complete in this genome)
1. D-Glucose 1-phosphate => dTDP-glucose. dTTP + D-Glucose 1-phosphate <=> Diphosphate + dTDP-glucose (R02328, EC 2.7.7.24). Catalysed by glucose-1-phosphate thymidylyltransferase: rfbA (P4S50_04770).
2. dTDP-glucose => dTDP-4-oxo-6-deoxy-D-glucose. dTDP-glucose <=> dTDP-4-oxo-6-deoxy-D-glucose + H2O (R06513, EC 4.2.1.46). Catalysed by dTDP-glucose 4,6-dehydratase: rfbB (P4S50_04760).
3. dTDP-4-oxo-6-deoxy-D-glucose <=> dTDP-4-dehydro-beta-L-rhamnose (R06514, EC 5.1.3.13). Catalysed by dTDP-4-dehydrorhamnose 3,5-epimerase: rfbC (P4S50_04765).
4. dTDP-4-dehydro-beta-L-rhamnose => dTDP-L-rhamnose. dTDP-L-rhamnose + NADP+ <=> dTDP-4-dehydro-beta-L-rhamnose + NADPH + H+ (R02777, EC 1.1.1.133). Catalysed by dTDP-4-dehydrorhamnose reductase: rfbD (P4S50_04755).

Modules complete in this genome
  dTDP-L-Rha biosynthesis, Glc-1P => dTDP-L-Rha (M00793)
